MapMan bin: Protein modification > phosphorylation > TKL protein kinase superfamily > MLK protein kinase families
Species: Brassica rapa
Database: MapMan bin assignment (PLAZA 5.0)
Identifier: 18.4.1.31
Parent bin: Protein modification > phosphorylation > TKL protein kinase superfamily
Child terms with annotated genes: Protein modification > phosphorylation > TKL protein kinase superfamily > MLK protein kinase families > protein kinase (MLK-I) (4); Protein modification > phosphorylation > TKL protein kinase superfamily > MLK protein kinase families > protein kinase (MLK-II) (3); Protein modification > phosphorylation > TKL protein kinase superfamily > MLK protein kinase families > protein kinase (MLK-PP2C) (1)

Protein modification > phosphorylation > TKL protein kinase superfamily > MLK protein kinase families > protein kinase (MLK-I) (4):
BraA09t37129Z, BraA09t37074Z, BraA04t17128Z, BraA09t42247Z

Protein modification > phosphorylation > TKL protein kinase superfamily > MLK protein kinase families > protein kinase (MLK-II) (3):
BraA08t33786Z BraA08t33785Z BraA01t00577Z

Protein modification > phosphorylation > TKL protein kinase superfamily > MLK protein kinase families > protein kinase (MLK-PP2C) (1):
BraA03t11523Z
